Pathway: Lipopolysaccharide biosynthesis - Amycolatopsis keratiniphila
KEGG pathway aoi00540
Organism: Amycolatopsis keratiniphila (Prokaryotes > Bacteria > Actinomycetota > Amycolatopsis)
Derived from the reference map by orthology, which does not show that the pathway is active here.
Class: Metabolism > Glycan biosynthesis and metabolism

Reactions:
* UDP-N-acetyl-alpha-D-glucosamine => UDP-3-O-(3-hydroxytetradecanoyl)-N-acetylglucosamine. (3R)-3-Hydroxytetradecanoyl-[acyl-carrier protein] + UDP-N-acetyl-alpha-D-glucosamine <=> Acyl-carrier protein + UDP-3-O-(3-hydroxytetradecanoyl)-N-acetylglucosamine (R04567, EC 2.3.1.129). Catalysed by UDP-N-acetylglucosamine acyltransferase: lpxA (AORI_0213).
* Sedoheptulose 7-phosphate <=> D-glycero-beta-D-manno-Heptose 7-phosphate (R05645, EC 5.3.1.28). Catalysed by D-sedoheptulose 7-phosphate isomerase: gmhA (AORI_3186).
* D-glycero-beta-D-manno-Heptose 7-phosphate => D-glycero-beta-D-manno-Heptose 1,7-bisphosphate. ATP + D-glycero-beta-D-manno-Heptose 7-phosphate <=> ADP + D-glycero-beta-D-manno-Heptose 1,7-bisphosphate (R05646, EC 2.7.1.167). Catalysed by D-beta-D-heptose 7-phosphate kinase / D-beta-D-heptose 1-phosphate adenosyltransferase: gmhC (AORI_3185).
* D-glycero-beta-D-manno-Heptose 1-phosphate => ADP-D-glycero-beta-D-manno-heptose. ATP + D-glycero-beta-D-manno-Heptose 1-phosphate <=> Diphosphate + ADP-D-glycero-beta-D-manno-heptose (R05644, EC 2.7.7.70). Catalysed by D-beta-D-heptose 7-phosphate kinase / D-beta-D-heptose 1-phosphate adenosyltransferase: gmhC.
* Sedoheptulose 7-phosphate <=> D-glycero-alpha-D-manno-Heptose 7-phosphate (R09769, EC 5.3.1.28). Catalysed by D-sedoheptulose 7-phosphate isomerase: gmhA.
